Pathway: Glyoxylate and dicarboxylate metabolism - Thalassospira tepidiphila
KEGG pathway ttb00630
Organism: Thalassospira tepidiphila (Prokaryotes > Bacteria > Alphaproteobacteria > Thalassospira)
Projected from a reference pathway through KEGG orthologs, so not all of it need apply to this organism.
Only part of this genome's gene assignments is listed here.
Class: Metabolism > Carbohydrate metabolism

Glyoxylate cycle (module M00012, partly present)
1. Acetyl-CoA + Oxaloacetate <=> Citrate. Citrate + CoA <=> Acetyl-CoA + H2O + Oxaloacetate (R00351, EC 2.3.3.1). Catalysed by citrate synthase: MACH01_15850, MACH01_20260.
2. Citrate <=> cis-Aconitate. Citrate <=> cis-Aconitate + H2O (R01325, EC 4.2.1.3). Catalysed by aconitate hydratase A / 2-methylisocitrate dehydratase: MACH01_32070.
3. cis-Aconitate <=> Isocitrate. Isocitrate <=> cis-Aconitate + H2O (R01900, EC 4.2.1.3). Catalysed by aconitate hydratase A / 2-methylisocitrate dehydratase: MACH01_32070.
4. Isocitrate => Glyoxylate. Reaction R00479.
5. Acetyl-CoA + Glyoxylate => (S)-Malate. (S)-Malate + CoA <=> Acetyl-CoA + H2O + Glyoxylate (R00472, EC 2.3.3.9). Catalysed by malate synthase: glcB (MACH01_02050). Alternatively: L-Malyl-CoA <=> Acetyl-CoA + Glyoxylate (R00473, EC 4.1.3.24). Catalysed by malyl-CoA/(S)-citramalyl-CoA lyase: MACH01_05680. Then: L-Malyl-CoA + H2O <=> (S)-Malate + CoA (R10612).
6. (S)-Malate <=> Oxaloacetate. (S)-Malate + NAD+ <=> Oxaloacetate + NADH + H+ (R00342, EC 1.1.1.37). Catalysed by malate dehydrogenase: mdh (MACH01_02360).

Further reactions
- Acetyl-CoA => Acetoacetyl-CoA. 2 Acetyl-CoA <=> CoA + Acetoacetyl-CoA (R00238, EC 2.3.1.9). Catalysed by acetyl-CoA C-acetyltransferase: MACH01_04470, MACH01_30840, MACH01_34490.
- (R)-3-Hydroxybutanoyl-CoA => Crotonoyl-CoA. (R)-3-Hydroxybutanoyl-CoA <=> Crotonoyl-CoA + H2O (R03027, EC 4.2.1.55). Catalysed by 3-hydroxybutyryl-CoA dehydratase: phaJ (MACH01_31450).
- (2S)-Ethylmalonyl-CoA <=> (2R)-Ethylmalonyl-CoA (R09979, EC 5.1.99.1). Catalysed by methylmalonyl-CoA/ethylmalonyl-CoA epimerase: MACH01_15620.
- L-erythro-3-Methylmalyl-CoA => Propanoyl-CoA + Glyoxylate. Propanoyl-CoA + Glyoxylate <=> L-erythro-3-Methylmalyl-CoA (R00934, EC 4.1.3.24). Catalysed by malyl-CoA/(S)-citramalyl-CoA lyase: MACH01_05680.
- (S)-Methylmalonyl-CoA => (R)-Methylmalonyl-CoA. (R)-Methylmalonyl-CoA <=> (S)-Methylmalonyl-CoA (R02765, EC 5.1.99.1). Catalysed by methylmalonyl-CoA/ethylmalonyl-CoA epimerase: MACH01_15620.
- Glycolate + Oxygen <=> Glyoxylate + Hydrogen peroxide (R00475, EC 1.1.3.15). Catalysed by glycolate dehydrogenase FAD-binding subunit: glcE (MACH01_33210); glycolate dehydrogenase iron-sulfur subunit: glcF (MACH01_33200).
- Glycine => L-Serine. 5,10-Methylenetetrahydrofolate + Glycine + H2O <=> Tetrahydrofolate + L-Serine (R00945, EC 2.1.2.1). Catalysed by glycine hydroxymethyltransferase: glyA2 (MACH01_16630).
- Hydroxypyruvate => D-Glycerate. D-Glycerate + NAD+ <=> Hydroxypyruvate + NADH + H+ (R01388, EC 1.1.1.81). Catalysed by glyoxylate/hydroxypyruvate reductase: MACH01_37910.
- Hydroxypyruvate => D-Glycerate. D-Glycerate + NADP+ <=> Hydroxypyruvate + NADPH + H+ (R01392, EC 1.1.1.79, 1.1.1.81). Catalysed by glyoxylate/hydroxypyruvate reductase: MACH01_37910.
- Glycine => Ammonia. Glycine + Tetrahydrofolate + NAD+ <=> 5,10-Methylenetetrahydrofolate + Ammonia + CO2 + NADH + H+ (R01221, EC 1.4.1.27). Catalysed by glycine cleavage system P protein (glycine dehydrogenase) subunit 1: gcvPA (MACH01_32550); dihydrolipoyl dehydrogenase: MACH01_02310, MACH01_16050; glycine cleavage system H protein: gcvH (MACH01_32560).
- Formate <=> CO2. Formate + NAD+ <=> H+ + CO2 + NADH (R00519, EC 1.17.1.9). Catalysed by formate dehydrogenase major subunit: fdhF (MACH01_26400); formate dehydrogenase iron-sulfur subunit: fdsB (MACH01_26410); formate dehydrogenase subunit delta: fdsD (MACH01_26390); formate dehydrogenase subunit gamma: fdsG (MACH01_26420).
- Glycolate <=> Glyoxylate. Glycolate + NADP+ <=> Glyoxylate + NADPH + H+ (R00465, EC 1.1.1.79). Catalysed by glyoxylate/hydroxypyruvate reductase: MACH01_37910.
- Glycolate => Glyoxylate. Glycolate + Acceptor <=> Glyoxylate + Reduced acceptor (R00476, EC 1.1.99.14). Catalysed by glycolate dehydrogenase FAD-binding subunit: glcE; glycolate dehydrogenase iron-sulfur subunit: glcF.
- L-Glutamate => L-Glutamine. ATP + L-Glutamate + Ammonia <=> ADP + Orthophosphate + L-Glutamine (R00253, EC 6.3.1.2). Catalysed by glutamine synthetase: MACH01_21900.
- Acetate => Acetyl-CoA. ATP + Acetate + CoA <=> AMP + Diphosphate + Acetyl-CoA (R00235, EC 6.2.1.1). Catalysed by acetyl-CoA synthetase: acsA (MACH01_00630).
- 4-Hydroxy-2-oxoglutarate <=> Pyruvate + Glyoxylate (R00470, EC 4.1.3.42). Catalysed by 2-dehydro-3-deoxyphosphogluconate aldolase / (4S)-4-hydroxy-2-oxoglutarate aldolase: eda2 (MACH01_24820).
- N-Formylderivatives => Formate. N-Formyl-L-glutamate + H2O <=> Formate + L-Glutamate (R00525, EC 3.5.1.68). Catalysed by N-formylglutamate deformylase: MACH01_04560.
- N-Formylderivatives => Formate. 10-Formyltetrahydrofolate + H2O <=> Formate + Tetrahydrofolate (R00944, EC 3.5.1.10). Catalysed by formyltetrahydrofolate deformylase: purU (MACH01_01610), purU1 (MACH01_26250).
